Chondroitin sulfate biosynthesis in Vulpes vulpes

Class: Glycan metabolism. Proteins placed by automatic annotation (unreviewed entries).

Member: protein xylosyltransferase (EC 2.4.2.26). Genes: XYLT2 (A0A3Q7S9M7)
  L-seryl-[protein] + UDP-alpha-D-xylose = 3-O-(beta-D-xylosyl)-L-seryl-[protein] + UDP + H(+) [RHEA:50192]
